Pathway: Propanoate metabolism - Actinomycetospora sp. NBC_00405
KEGG pathway acty00640
Organism: Actinomycetospora sp. NBC_00405 (Prokaryotes > Bacteria > Actinomycetota > Actinomycetospora)
Derived from the reference map by orthology, which does not show that the pathway is active here.
Class: Metabolism > Carbohydrate metabolism

Propanoyl-CoA metabolism, propanoyl-CoA => succinyl-CoA (module M00741, partly present):
1. Propanoyl-CoA => (S)-Methylmalonyl-CoA. ATP + Propanoyl-CoA + HCO3- <=> ADP + Orthophosphate + (S)-Methylmalonyl-CoA (R01859, EC 6.4.1.3). Catalysed by propionyl-CoA carboxylase alpha subunit: OG774_23325, OG774_29125; acetyl-CoA/propionyl-CoA/long-chain acyl-CoA carboxylase, biotin carboxylase, biotin carboxyl carrier protein: OG774_12985, OG774_14140; propionyl-CoA/long-chain acyl-CoA carboxylase carboxyl transferase subunit: OG774_12950.
2. (S)-Methylmalonyl-CoA <=> (R)-Methylmalonyl-CoA. (R)-Methylmalonyl-CoA <=> (S)-Methylmalonyl-CoA (R02765, EC 5.1.99.1). Catalysed by methylmalonyl-CoA/ethylmalonyl-CoA epimerase: mce (OG774_11680), OG774_14220.
3. (R)-Methylmalonyl-CoA <=> Succinyl-CoA (R00833, EC 5.4.99.2). Catalysed by methylmalonyl-CoA mutase: scpA (OG774_16595), OG774_16600.

Further reactions:
* Propanoyl-CoA <=> Propenoyl-CoA. Propanoyl-CoA + Oxygen <=> Propenoyl-CoA + Hydrogen peroxide (R12356, EC 1.3.3.6). Catalysed by acyl-CoA oxidase: OG774_16485.
* Propenoyl-CoA <=> 3-Hydroxypropionyl-CoA. 3-Hydroxypropionyl-CoA <=> Propenoyl-CoA + H2O (R03045, EC 4.2.1.17). Catalysed by enoyl-CoA hydratase: OG774_11580, OG774_24190; 3-hydroxyacyl-CoA dehydrogenase / enoyl-CoA hydratase / 3-hydroxybutyryl-CoA epimerase: OG774_24305.
* 3-Oxopropanoate => Acetyl-CoA. 3-Oxopropanoate + CoA + NAD+ <=> Acetyl-CoA + CO2 + NADH + H+ (R00705, EC 1.2.1.18, 1.2.1.27). Catalysed by malonate-semialdehyde dehydrogenase (acetylating) / methylmalonate-semialdehyde dehydrogenase: OG774_06800, OG774_28080.
* 3-Oxopropanoate => Acetyl-CoA. 3-Oxopropanoate + CoA + NADP+ <=> Acetyl-CoA + CO2 + NADPH + H+ (R00706, EC 1.2.1.18). Catalysed by malonate-semialdehyde dehydrogenase (acetylating) / methylmalonate-semialdehyde dehydrogenase: OG774_06800, OG774_28080.
* (2S,3R)-3-Hydroxybutane-1,2,3-tricarboxylate <=> Succinate. (2S,3R)-3-Hydroxybutane-1,2,3-tricarboxylate <=> Pyruvate + Succinate (R00409, EC 4.1.3.30). Catalysed by isocitrate/methylisocitrate lyase: aceA (OG774_02435).
* Propanoyl-CoA <=> Propionyladenylate. Propionyladenylate + CoA <=> AMP + Propanoyl-CoA (R00926, EC 6.2.1.1, 6.2.1.17). Catalysed by acetyl-CoA synthetase: OG774_00990, acs (OG774_08450), acs (OG774_09660), OG774_27850, OG774_28790; propionyl-CoA synthetase: OG774_21840.
* Propionyladenylate <=> Propanoate. ATP + Propanoate <=> Diphosphate + Propionyladenylate (R01354, EC 6.2.1.1, 6.2.1.17). Catalysed by acetyl-CoA synthetase: OG774_00990, acs, OG774_27850, OG774_28790; propionyl-CoA synthetase: OG774_21840.
* Enzyme N6-(dihydrolipoyl)lysine => Enzyme N6-(lipoyl)lysine. Enzyme N6-(dihydrolipoyl)lysine + NAD+ <=> Enzyme N6-(lipoyl)lysine + NADH + H+ (R07618, EC 1.8.1.4). Catalysed by dihydrolipoyl dehydrogenase: lpdA (OG774_02890), lpdA (OG774_04470).
* Propanoate <=> Propanoyl phosphate. ATP + Propanoate <=> ADP + Propanoyl phosphate (R01353, EC 2.7.2.1). Catalysed by acetate kinase: OG774_13455.
* Acetyl-CoA => Malonyl-CoA. ATP + Acetyl-CoA + HCO3- <=> ADP + Orthophosphate + Malonyl-CoA (R00742, EC 6.4.1.2). Catalysed by acetyl-CoA carboxylase, biotin carboxylase subunit: OG774_17840; acetyl-CoA/propionyl-CoA/long-chain acyl-CoA carboxylase, biotin carboxylase, biotin carboxyl carrier protein: OG774_12985, OG774_14140.
* Malonyl-CoA <=> Acetyl-CoA. Malonyl-CoA + Pyruvate <=> Acetyl-CoA + Oxaloacetate (R00353, EC 2.1.3.1). Catalysed by methylmalonyl-CoA carboxyltransferase 12S subunit: OG774_14135.
* (S)-Methylmalonate semialdehyde => Propanoyl-CoA. (S)-Methylmalonate semialdehyde + CoA + NAD+ <=> Propanoyl-CoA + CO2 + NADH + H+ (R00935, EC 1.2.1.27). Catalysed by malonate-semialdehyde dehydrogenase (acetylating) / methylmalonate-semialdehyde dehydrogenase: OG774_06800, OG774_28080.
* Succinate <=> Succinyl-CoA. ATP + Succinate + CoA <=> ADP + Orthophosphate + Succinyl-CoA (R00405, EC 6.2.1.5). Catalysed by succinyl-CoA synthetase alpha subunit: sucD (OG774_25150); succinyl-CoA synthetase beta subunit: sucC (OG774_25145).
* Propane-1,2-diol => Propanal. Propane-1,2-diol <=> Propanal + H2O (R02376, EC 4.2.1.28). Catalysed by propanediol dehydratase large subunit: OG774_16775; propanediol dehydratase medium subunit: OG774_16770; propanediol dehydratase small subunit: OG774_16780.
